Zymoseptoria_brevis_gca_000966595.ASM96659v1-M-810.5470989025257 (icakin/zt-temperature-prothioconazole): Butanoate metabolism
Organism: Zymoseptoria brevis
3 reactions and 3 genes.
The model file names no subsystems; reactions are grouped by the subsystem or pathway that their identifiers have in BiGG, VMH, KEGG or MetaCyc, so a group may be only a fragment of its pathway.

1. (R)-Acetoin:NAD+ oxidoreductase (1.1.1.303)
   diacetyl + H+ + NADH(2-) => (R)-acetoin + NAD(1-)  (cytosol)
   Genes: KJX94891 or KJX93140 or KJX99378
   KEGG R02855

2. (R.R)-Butane-2.3-diol:NAD+ oxidoreductase (1.1.1.4)
   (R)-acetoin + H+ + NADH(2-) <=> (R,R)-butane-2,3-diol + NAD(1-)  (cytosol)
   Genes: KJX94891 or KJX93140 or KJX99378
   KEGG R02946

3. (R,R)-Butane-2,3-diol:NAD+ oxidoreductase, EC 1.1.1.4
   meso-butane-2,3-diol + NAD(1-) <=> (R)-acetoin + H+ + NADH(2-)  (cytosol)
   Genes: KJX94891 or KJX93140 or KJX99378
   KEGG R02946

Genes: KJX94891, KJX93140, KJX99378